Solute transport > carrier-mediated transport > IT superfamily > DASS family > dicarboxylate:malate antiporter (DIT)
Schrenkiella parvula, MapMan bin assignment (PLAZA 5.0)

Identifier: 24.2.7.1.2
Parent bin: Solute transport > carrier-mediated transport > IT superfamily > DASS family

Genes assigned to this bin (3):
- Sp2g27340
- Sp2g27350
- Sp6g31090
